EDA
Organism: Homo sapiens

Predicted complexes listed under this subunit:
1. CRTAP, P3H1, VPS37D, P3H2, EDA, TOR4A [hu.MAP3]